Organism: Ostreococcus lucimarinus
Source: MapMan bin assignment (Mercator4 X4, Ensembl Plants 39)

Genes assigned to this bin (1):
- OSTLU_34182 (predicted protein)

MapMan bin: RNA processing > RNA splicing > spliceosome-associated non-snRNP MOS4-associated complex (MAC) > associated components > MOS2 component
Identifier: 16.4.5.2.8
Parent bin: RNA processing > RNA splicing > spliceosome-associated non-snRNP MOS4-associated complex (MAC) > associated components
